S-adenosyl-L-methionine biosynthesis in Anaerotignum lactatifermentans DSM 14214

Class: Amino-acid biosynthesis. Proteins placed by automatic annotation (unreviewed entries).

Sub-pathway: S-adenosyl-L-methionine from L-methionine
Step 1 of 1: methionine adenosyltransferase (EC 2.5.1.6). Genes: metK (SAMN02745138_00085, A0A1M6K7Y4)
  L-methionine + ATP + H2O = S-adenosyl-L-methionine + phosphate + diphosphate [RHEA:21080]
